Organism: Mus musculus
Source: Rat Genome Database disease ontology annotations
Evidence codes: ISO sequence orthology

Genes annotated directly (1):
- Hepacam (hepatocyte cell adhesion molecule): ISO from OMIM; ISO from ClinVar PMID:21419380

Disease: megalencephalic leukoencephalopathy with subcortical cysts 2B
A megalencephalic leukoencephalopathy with subcortical cysts characterized by infantile-onset macrocephaly and mildly delayed motor development associated with white matter abnormalities that improve with age, and sometimes mental retardation that has material basis in heterozygous mutation in the HEPACAM gene on chromosome 11q24.
Identifier: DOID:0080317
Synonyms: MLC2B; remitting megalencephalic leukoencephalopathy with subcortical cysts 2B, with or without impaired intellectual development; remitting megalencephalic leukoencephalopathy with subcortical cysts 2B, with or without intellectual disability; remitting megalencephalic leukoencephalopathy with subcortical cysts 2B, with or without mental retardation
Parent terms: is a autosomal dominant disease; is a megalencephalic leukoencephalopathy with subcortical cysts; is a intellectual disability
